Organism: Mucilaginibacter celer. Proteins placed by automatic annotation (unreviewed entries).

Member: beta-ketoacyl-[acyl-carrier-protein] synthase III (EC 2.3.1.180). Genes: fabH (HYN43_014870, A0A494VZV2), fabH (HYN43_025710, A0A494W4I8)
  malonyl-[ACP] + acetyl-CoA + H(+) = 3-oxobutanoyl-[ACP] + CO2 + CoA [RHEA:12080]
Member: 3-oxoacyl-[acyl-carrier-protein] reductase (EC 1.1.1.100). Genes: fabG (HYN43_028505, A0A494VVL2)
  a (3R)-hydroxyacyl-[ACP] + NADP(+) = a 3-oxoacyl-[ACP] + NADPH + H(+) [RHEA:17397]
Member: beta-ketoacyl-[acyl-carrier-protein] synthase I (EC 2.3.1.41); beta-ketoacyl-[acyl-carrier-protein] synthase II (EC 2.3.1.179). Genes: fabF (HYN43_014665, A0A494VP27), fabF (HYN43_025630, A0A494W4N9)
  a fatty acyl-[ACP] + malonyl-[ACP] + H(+) = a 3-oxoacyl-[ACP] + holo-[ACP] + CO2 [RHEA:22836]
  (9Z)-hexadecenoyl-[ACP] + malonyl-[ACP] + H(+) = 3-oxo-(11Z)-octadecenoyl-[ACP] + holo-[ACP] + CO2 [RHEA:55040]
Other members. Genes: acpP (HYN43_025635, A0A494VS73), accB (HYN43_025705, A0A494VS77), acpP (HYN43_023230, A0A494W3X3)

Pathway: fatty acid biosynthesis (lipid metabolism) in Mucilaginibacter celer.
